Organism: Desulfurella multipotens. Proteins placed by automatic annotation (unreviewed entries).

Sub-pathway: 5-phospho-alpha-D-ribose 1-diphosphate from D-ribose 5-phosphate (route I)
Step 1 of 1: ribose-phosphate diphosphokinase (EC 2.7.6.1). Genes: prs (SAMN05660835_01384, A0A1G6PJ08)
  D-ribose 5-phosphate + ATP = 5-phospho-alpha-D-ribose 1-diphosphate + AMP + H(+) [RHEA:15609]

Pathway: 5-phospho-alpha-D-ribose 1-diphosphate biosynthesis (metabolic intermediate biosynthesis) in Desulfurella multipotens.
